Organism: Trifolium pratense
Source: RedcloverCyc enzyme list, placed on PMN pathways by enzyme name (computationally predicted pathway/genome database)

Reaction steps:
1. NAD+ + ATP => H+ + NADP+ + ADP (EC 2.7.1, 2.7.1.23)
   enzyme: NAD kinase, encoded by TP57577_TGAC_V2_GENE13758, TP57577_TGAC_V2_GENE12996, TP57577_TGAC_V2_GENE13467, TP57577_TGAC_V2_GENE30568

Genes (4): TP57577_TGAC_V2_GENE13758, TP57577_TGAC_V2_GENE12996, TP57577_TGAC_V2_GENE13467, TP57577_TGAC_V2_GENE30568

The pathway described above is: NADP biosynthesis

Identifier: PWY-8148
Pathway class: NAD Metabolism
Linked pathways: NAD+ -> NAD Biosynthesis
Evidence in the reference record: experimental
